Urate degradation in Bipolaris maydis ATCC 48331

Class: Purine metabolism. Proteins placed by automatic annotation (unreviewed entries).

Sub-pathway: (S)-allantoin from urate
Step 1 of 3: factor independent urate hydroxylase (EC 1.7.3.3). Genes: COCC4DRAFT_32237 (N4XF53)
  urate + O2 + H2O = 5-hydroxyisourate + H2O2 [RHEA:21368]
